Pathway: Cysteine and methionine metabolism - Anaerocellum danielii
KEGG pathway cdan00270
Organism: Anaerocellum danielii (Prokaryotes > Bacteria > other Bacillota > Anaerocellum)
Projected from a reference pathway through KEGG orthologs, so not all of it need apply to this organism.
Class: Metabolism > Amino acid metabolism

[Cysteine biosynthesis, serine => cysteine (module M00021, complete in this genome)]
1. L-Serine <=> O-Acetyl-L-serine. L-Serine + Acetyl-CoA <=> O-Acetyl-L-serine + CoA (R00586, EC 2.3.1.30). Catalysed by serine O-acetyltransferase: epsC (SOJ16_002362).
2. O-Acetyl-L-serine + Hydrogen sulfide => L-Cysteine. O-Acetyl-L-serine + Hydrogen sulfide <=> L-Cysteine + Acetate (R00897, EC 2.5.1.47). Catalysed by cysteine synthase: cysK (SOJ16_001113), cysK (SOJ16_001582).

[Methionine biosynthesis, aspartate => homoserine => methionine (module M00017, partly present)]
1. L-Aspartate => 4-Phospho-L-aspartate. ATP + L-Aspartate <=> ADP + 4-Phospho-L-aspartate (R00480, EC 2.7.2.4). Catalysed by aspartate kinase: SOJ16_001960.
2. 4-Phospho-L-aspartate => L-Aspartate 4-semialdehyde. L-Aspartate 4-semialdehyde + Orthophosphate + NADP+ <=> 4-Phospho-L-aspartate + NADPH + H+ (R02291, EC 1.2.1.11). Catalysed by aspartate-semialdehyde dehydrogenase: SOJ16_001082.
3. L-Aspartate 4-semialdehyde <=> L-Homoserine. L-Homoserine + NAD+ <=> L-Aspartate 4-semialdehyde + NADH + H+ (R01773, EC 1.1.1.3). Catalysed by homoserine dehydrogenase: SOJ16_001958. Alternatively: L-Homoserine + NADP+ <=> L-Aspartate 4-semialdehyde + NADPH + H+ (R01775, EC 1.1.1.3). Catalysed by homoserine dehydrogenase: SOJ16_001958.
4. L-Homoserine <=> O-Succinyl-L-homoserine. Succinyl-CoA + L-Homoserine <=> CoA + O-Succinyl-L-homoserine (R01777, EC 2.3.1.46). Catalysed by homoserine O-acetyltransferase/O-succinyltransferase: SOJ16_001073.
5. O-Succinyl-L-homoserine => L-Cystathionine. Reaction R03260. No gene is listed for this step.
6. From the product of step 3: L-Homoserine => O-Phospho-L-homoserine. ATP + L-Homoserine <=> ADP + O-Phospho-L-homoserine (R01771, EC 2.7.1.39). Catalysed by homoserine kinase: thrB (SOJ16_001959).
7. O-Phospho-L-homoserine => L-Cystathionine. Reaction R13363. No gene is listed for this step.
8. L-Cystathionine => L-Homocysteine. Reaction R01286. No gene is listed for this step.
9. L-Homocysteine => L-Methionine. 5-Methyltetrahydrofolate + L-Homocysteine <=> Tetrahydrofolate + L-Methionine (R00946, EC 2.1.1.13). Catalysed by 5-methyltetrahydrofolate--homocysteine methyltransferase: SOJ16_000736; methionine synthase / methylenetetrahydrofolate reductase (NADH): SOJ16_000301. Alternatively: 5-Methyltetrahydropteroyltri-L-glutamate + L-Homocysteine <=> Tetrahydropteroyltri-L-glutamate + L-Methionine (R04405, EC 2.1.1.14). Catalysed by 5-methyltetrahydropteroyltriglutamate--homocysteine methyltransferase: metE (SOJ16_002537).

[Methionine degradation (module M00035, partly present)]
1. L-Methionine => S-Adenosyl-L-methionine. Orthophosphate + Diphosphate + S-Adenosyl-L-methionine <=> ATP + L-Methionine + H2O (R00177, EC 2.5.1.6). Catalysed by S-adenosylmethionine synthetase: metK (SOJ16_000670).
2. S-Adenosyl-L-methionine => S-Adenosyl-L-homocysteine. Reaction R04858. No gene is listed for this step.
3. S-Adenosyl-L-homocysteine => L-Homocysteine. S-Adenosyl-L-homocysteine + H2O <=> Adenosine + L-Homocysteine (R00192, EC 3.13.2.1). Catalysed by adenosylhomocysteinase: SOJ16_000882.
4. L-Serine + L-Homocysteine => L-Cystathionine. Reaction R01290. No gene is listed for this step.

[Further reactions]
- S-Adenosyl-L-methionine => S-Adenosylmethioninamine. S-Adenosyl-L-methionine + H+ <=> S-Adenosylmethioninamine + CO2 (R00178, EC 4.1.1.50). Catalysed by S-adenosylmethionine decarboxylase: speD (SOJ16_002237).
- S-Adenosylmethioninamine => 5'-Methylthioadenosine. S-Adenosylmethioninamine + Putrescine <=> 5'-Methylthioadenosine + Spermidine (R01920, EC 2.5.1.16). Catalysed by spermidine synthase: speE (SOJ16_001271).
- 5'-Methylthioadenosine => S-Methyl-5-thio-D-ribose 1-phosphate. 5'-Methylthioadenosine + Orthophosphate <=> Adenine + S-Methyl-5-thio-D-ribose 1-phosphate (R01402, EC 2.4.2.28). Catalysed by 5'-methylthioadenosine phosphorylase: SOJ16_001320, mtnP (SOJ16_001782); purine-nucleoside/S-methyl-5'-thioadenosine phosphorylase / adenosine deaminase: pgeF (SOJ16_001449).
- S-Methyl-5-thio-D-ribose 1-phosphate <=> S-Methyl-5-thio-D-ribulose 1-phosphate (R04420, EC 5.3.1.23). Catalysed by methylthioribose-1-phosphate isomerase: mtnA (SOJ16_001319).
- Methanethiol => L-Methionine. O-Acetyl-L-homoserine + Methanethiol <=> L-Methionine + Acetate (R00651, EC 2.5.1.49). Catalysed by O-acetylhomoserine (thiol)-lyase: SOJ16_001072, SOJ16_001140.
- 5'-Methylthioadenosine => 5'-S-Methyl-5'-thioinosine. 5'-Methylthioadenosine + H2O <=> 5'-S-Methyl-5'-thioinosine + Ammonia (R09660, EC 3.5.4.31). Catalysed by 5-methylthioadenosine/S-adenosylhomocysteine deaminase: SOJ16_000883.
- S-Inosyl-L-homocysteine => S-Adenosyl-L-homocysteine. S-Adenosyl-L-homocysteine + H2O <=> S-Inosyl-L-homocysteine + Ammonia (R00193, EC 3.5.4.28). Catalysed by 5-methylthioadenosine/S-adenosylhomocysteine deaminase: SOJ16_000883.
- L-Homoserine => O-Acetyl-L-homoserine. Acetyl-CoA + L-Homoserine <=> CoA + O-Acetyl-L-homoserine (R01776, EC 2.3.1.31). Catalysed by homoserine O-acetyltransferase/O-succinyltransferase: SOJ16_001073.
- O-Acetyl-L-homoserine => L-Homocysteine. O-Acetyl-L-homoserine + Hydrogen sulfide <=> L-Homocysteine + Acetate (R01287, EC 2.5.1.49). Catalysed by O-acetylhomoserine (thiol)-lyase: SOJ16_001072, SOJ16_001140.
- O-Acetyl-L-homoserine => L-Homocysteine. O-Acetyl-L-homoserine + Thiosulfate + Thioredoxin + H+ <=> L-Homocysteine + Sulfite + Thioredoxin disulfide + Acetate (R02026). Catalysed by O-acetylhomoserine (thiol)-lyase: SOJ16_001072, SOJ16_001140.
- 2-Oxobutanoate <=> (S)-2-Aminobutanoate. (S)-2-Aminobutanoate + 2-Oxoglutarate <=> 2-Oxobutanoate + L-Glutamate (R10991, EC 2.6.1.42). Catalysed by branched-chain amino acid aminotransferase: ilvE (SOJ16_000646).
- 3-Sulfino-L-alanine => 3-Sulfinylpyruvate. 3-Sulfino-L-alanine + 2-Oxoglutarate <=> 3-Sulfinylpyruvate + L-Glutamate (R02619, EC 2.6.1.1). Catalysed by aspartate aminotransferase: SOJ16_001076.
- Mercaptopyruvate => 3-Mercaptolactate. 3-Mercaptolactate + NAD+ <=> Mercaptopyruvate + NADH + H+ (R03104, EC 1.1.1.27). Catalysed by L-lactate dehydrogenase: SOJ16_001911.
- L-Cysteine <=> Mercaptopyruvate. L-Cysteine + 2-Oxoglutarate <=> Mercaptopyruvate + Glutamate (R00896, EC 2.6.1.1). Catalysed by aspartate aminotransferase: SOJ16_001076.
- L-Cysteate <=> 3-Sulfopyruvate. L-Cysteate + 2-Oxoglutarate <=> 3-Sulfopyruvate + L-Glutamate (R02433, EC 2.6.1.1). Catalysed by aspartate aminotransferase: SOJ16_001076.
- 3-Phosphonooxypyruvate <=> 3-Phospho-D-glycerate. 3-Phospho-D-glycerate + NAD+ <=> 3-Phosphonooxypyruvate + NADH + H+ (R01513, EC 1.1.1.95). Catalysed by D-3-phosphoglycerate dehydrogenase / 2-oxoglutarate reductase: serA (SOJ16_002240).
- O-Phospho-L-serine => L-Cysteine. O-Phospho-L-serine + Hydrogen sulfide <=> L-Cysteine + Orthophosphate (R07274, EC 2.5.1.47). Catalysed by cysteine synthase: cysK.

[Modules complete in this genome]
- Cysteine biosynthesis, serine => cysteine (M00021)
